# Chromatin organisation > histone chaperone activities > histone chaperone (ASF1)

Organism: Erigeron canadensis
Source: MapMan bin assignment (PLAZA 5.0)

Genes assigned to this bin (2):
- ECA246G0374
- ECA246G1862

Identifier: 12.2.4
Parent bin: Chromatin organisation > histone chaperone activities
